Menaquinone biosynthesis in Mycolicibacterium tusciae

Class: Quinol/quinone metabolism. Proteins placed by automatic annotation (unreviewed entries).

Sub-pathway: menaquinol from 1,4-dihydroxy-2-naphthoate
Step 1 of 2: 1,4-dihydroxy-2-naphthoate polyprenyltransferase (EC 2.5.1.74). Genes: menA (BST47_05785, A0A1X0JYH5)
  an all-trans-polyprenyl diphosphate + 1,4-dihydroxy-2-naphthoate + H(+) = a 2-demethylmenaquinol + CO2 + diphosphate [RHEA:26478]
Step 2 of 2: demethylmenaquinone methyltransferase (EC 2.1.1.163). Genes: menG (BST47_23310, A0A1X0JIF8)
  a 2-demethylmenaquinol + S-adenosyl-L-methionine = a menaquinol + S-adenosyl-L-homocysteine + H(+) [RHEA:42640]

Not placed at a step:
Member: o-succinylbenzoate synthase (EC 4.2.1.113). Genes: menC (BST47_23360, A0A1X0JI38)
  (1R,6R)-6-hydroxy-2-succinyl-cyclohexa-2,4-diene-1-carboxylate = 2-succinylbenzoate + H2O [RHEA:10196]
Member: 2-succinyl-5-enolpyruvyl-6-hydroxy-3-cyclohexene-1-carboxylic-acid synthase (EC 2.2.1.9). Genes: menD (BST47_23335, A0A1X0JIC8)
  isochorismate + 2-oxoglutarate + H(+) = 5-enolpyruvoyl-6-hydroxy-2-succinyl-cyclohex-3-ene-1-carboxylate + CO2 [RHEA:25593]
Member: 1,4-dihydroxy-2-naphthoyl-CoA synthase (EC 4.1.3.36). Genes: menB (BST47_23535, A0A1X0JI96)
  2-succinylbenzoyl-CoA + H(+) = 1,4-dihydroxy-2-naphthoyl-CoA + H2O [RHEA:26562]
